Other types of O-glycan biosynthesis - Streptomyces leeuwenhoekii
KEGG pathway sle00514
Organism: Streptomyces leeuwenhoekii (Prokaryotes > Bacteria > Actinomycetota > Streptomyces)
Derived from the reference map by orthology, which does not show that the pathway is active here.
Class: Metabolism > Glycan biosynthesis and metabolism

Reactions:
Dolichyl phosphate D-mannose + [Protein]-L-serine <=> Dolichyl phosphate + G13027 (R07620, EC 2.4.1.109). Catalysed by dolichyl-phosphate-mannose-protein mannosyltransferase: sle_41320.
